Organism: Peteryoungia ipomoeae. Proteins placed by automatic annotation (unreviewed entries).

Member: acyl phosphate:glycerol-3-phosphate acyltransferase (EC 2.3.1.275). Genes: plsY (FAA97_04945, A0A4S8PBN9)
  an acyl phosphate + sn-glycerol 3-phosphate = a 1-acyl-sn-glycero-3-phosphate + phosphate [RHEA:34075]
Member: phosphate acyltransferase (EC 2.3.1.274). Genes: plsX (FAA97_05365, A0A4S8P5W2)
  a fatty acyl-[ACP] + phosphate = an acyl phosphate + holo-[ACP] [RHEA:42292]

Pathway: phospholipid metabolism (lipid metabolism) in Peteryoungia ipomoeae.
